# Folate biosynthesis - Heterocephalus glaber (naked mole-rat)
KEGG pathway hgl00790
Organism: Heterocephalus glaber (naked mole-rat) (Eukaryotes > Animals > Mammals > Rodents)
Derived from the reference map by orthology, which does not show that the pathway is active here.
Class: Metabolism > Metabolism of cofactors and vitamins

## Tetrahydrobiopterin biosynthesis, GTP => BH4 (module M00842, complete in this genome)
(1) GTP => Formamidopyrimidine nucleoside triphosphate. GTP + H2O <=> Formamidopyrimidine nucleoside triphosphate (R00428, EC 3.5.4.16). Catalysed by GTP cyclohydrolase IA: Gch1 (101706667).
(2) Formamidopyrimidine nucleoside triphosphate => 2,5-Diaminopyrimidine nucleoside triphosphate. Formamidopyrimidine nucleoside triphosphate + H2O <=> 2,5-Diaminopyrimidine nucleoside triphosphate + Formate (R05046, EC 3.5.4.16). Catalysed by GTP cyclohydrolase IA: Gch1.
(3) 2,5-Diaminopyrimidine nucleoside triphosphate <=> 2,5-Diamino-6-(5'-triphosphoryl-3',4'-trihydroxy-2'-oxopentyl)-amino-4-oxopyrimidine (R05048, EC 3.5.4.16). Catalysed by GTP cyclohydrolase IA: Gch1.
(4) 2,5-Diamino-6-(5'-triphosphoryl-3',4'-trihydroxy-2'-oxopentyl)-amino-4-oxopyrimidine => 7,8-Dihydroneopterin 3'-triphosphate. 7,8-Dihydroneopterin 3'-triphosphate + H2O <=> 2,5-Diamino-6-(5'-triphosphoryl-3',4'-trihydroxy-2'-oxopentyl)-amino-4-oxopyrimidine (R04639, EC 3.5.4.16). Catalysed by GTP cyclohydrolase IA: Gch1.
(5) 7,8-Dihydroneopterin 3'-triphosphate => 6-Pyruvoyltetrahydropterin. 7,8-Dihydroneopterin 3'-triphosphate <=> 6-Pyruvoyltetrahydropterin + Triphosphate (R04286, EC 4.2.3.12). Catalysed by 6-pyruvoyltetrahydropterin/6-carboxytetrahydropterin synthase: Pts (101705212).
(6) 6-Pyruvoyltetrahydropterin => Tetrahydrobiopterin. Tetrahydrobiopterin + 2 NADP+ <=> 6-Pyruvoyltetrahydropterin + 2 NADPH + 2 H+ (R08208, EC 1.1.1.153). Catalysed by sepiapterin reductase: Spr (101713942).

## Molybdenum cofactor biosynthesis, GTP => molybdenum cofactor (module M00880, complete in this genome)
(1) GTP => (8S)-3',8-Cyclo-7,8-dihydroguanosine 5'-triphosphate. GTP + S-Adenosyl-L-methionine + Reduced acceptor <=> (8S)-3',8-Cyclo-7,8-dihydroguanosine 5'-triphosphate + 5'-Deoxyadenosine + L-Methionine + Acceptor (R09394, EC 4.1.99.22). Catalysed by GTP 3',8-cyclase / cyclic pyranopterin monophosphate synthase: Mocs1 (101723572).
(2) (8S)-3',8-Cyclo-7,8-dihydroguanosine 5'-triphosphate => Precursor Z. (8S)-3',8-Cyclo-7,8-dihydroguanosine 5'-triphosphate + H2O <=> Precursor Z + Diphosphate (R11372, EC 4.6.1.17). Catalysed by GTP 3',8-cyclase / cyclic pyranopterin monophosphate synthase: Mocs1.
(3) Precursor Z => Molybdopterin. Precursor Z + 2 Thiocarboxy-[sulfur-carrier protein] <=> Molybdopterin + 2 Sulfur-carrier protein (R09395, EC 2.8.1.12). Catalysed by molybdopterin synthase catalytic subunit: 101697470, Mocs2 (101701123).
(4) Molybdopterin => Adenylated molybdopterin. ATP + Molybdopterin <=> Diphosphate + Adenylated molybdopterin (R09726, EC 2.7.7.75). Catalysed by gephyrin: Gphn (101725958).
(5) Adenylated molybdopterin => Molybdoenzyme molybdenum cofactor. Adenylated molybdopterin + Molybdate <=> Molybdoenzyme molybdenum cofactor + AMP + H2O (R09735, EC 2.10.1.1). Catalysed by gephyrin: Gphn.

## Tetrahydrofolate biosynthesis, GTP => THF (module M00126, partly present)
(1) GTP => Formamidopyrimidine nucleoside triphosphate. Reaction R00428 (Gch1), as in step 1 of module M00842.
(2) Formamidopyrimidine nucleoside triphosphate => 2,5-Diaminopyrimidine nucleoside triphosphate. Reaction R05046 (Gch1), as in step 2 of module M00842.
(3) 2,5-Diaminopyrimidine nucleoside triphosphate => 2,5-Diamino-6-(5'-triphosphoryl-3',4'-trihydroxy-2'-oxopentyl)-amino-4-oxopyrimidine. Reaction R05048 (Gch1), as in step 3 of module M00842.
(4) 2,5-Diamino-6-(5'-triphosphoryl-3',4'-trihydroxy-2'-oxopentyl)-amino-4-oxopyrimidine => 7,8-Dihydroneopterin 3'-triphosphate. Reaction R04639 (Gch1), as in step 4 of module M00842.
(5) 7,8-Dihydroneopterin 3'-triphosphate => Dihydroneopterin phosphate. Reaction R04638. No gene is listed for this step.
(6) Dihydroneopterin phosphate => 7,8-Dihydroneopterin. Reaction R04621. No gene is listed for this step.
- Alternative to steps 5-6: 7,8-Dihydroneopterin 3'-triphosphate => 7,8-Dihydroneopterin. 7,8-Dihydroneopterin 3'-triphosphate + 3 H2O <=> 7,8-Dihydroneopterin + 3 Orthophosphate (R04620, EC 3.1.3.1). Catalysed by alkaline phosphatase: Alpl (101725910), 101696726, 101697098, Alpi (101697469).
(7) 7,8-Dihydroneopterin => 6-(Hydroxymethyl)-7,8-dihydropterin. Reaction R03504. No gene is listed for this step.
(8) 6-(Hydroxymethyl)-7,8-dihydropterin => 6-Hydroxymethyl-7,8-dihydropterin diphosphate. Reaction R03503. No gene is listed for this step.
(9) From the product of step 7: 6-(Hydroxymethyl)-7,8-dihydropterin => Dihydropteroate. Reaction R03066. No gene is listed for this step.
(10) From the product of step 8: 6-Hydroxymethyl-7,8-dihydropterin diphosphate => Dihydropteroate. Reaction R03067. No gene is listed for this step.
(11) Dihydropteroate => Dihydrofolate. ATP + Dihydropteroate + L-Glutamate <=> ADP + Orthophosphate + Dihydrofolate (R02237, EC 6.3.2.17). Catalysed by folylpolyglutamate synthase: Fpgs (101720293).
(12) Dihydrofolate <=> Tetrahydrofolate. Tetrahydrofolate + NAD+ <=> Dihydrofolate + NADH + H+ (R00936, EC 1.5.1.3). Catalysed by dihydrofolate reductase: Dhfr (101701790). Alternatively: Tetrahydrofolate + NADP+ <=> Dihydrofolate + NADPH + H+ (R00939, EC 1.5.1.3). Catalysed by dihydrofolate reductase: Dhfr.

## Further reactions
- 7,8-Dihydroneopterin 3'-triphosphate => 6-Carboxy-5,6,7,8-tetrahydropterin. 7,8-Dihydroneopterin 3'-triphosphate + H2O <=> 6-Carboxy-5,6,7,8-tetrahydropterin + Acetaldehyde + Triphosphate (R09959, EC 4.1.2.50). Catalysed by 6-pyruvoyltetrahydropterin/6-carboxytetrahydropterin synthase: Pts.
- Dihydrofolate <=> Folate. Dihydrofolate + NAD+ <=> Folate + NADH + H+ (R02235, EC 1.5.1.3). Catalysed by dihydrofolate reductase: Dhfr.
- Folate => Tetrahydrofolate. Tetrahydrofolate + 2 NAD+ <=> Folate + 2 NADH + 2 H+ (R00937, EC 1.5.1.3). Catalysed by dihydrofolate reductase: Dhfr.
- Tetrahydrofolate <=> THF-L-glutamate. ATP + Tetrahydrofolate + L-Glutamate <=> ADP + Orthophosphate + THF-L-glutamate (R00942, EC 6.3.2.17). Catalysed by folylpolyglutamate synthase: Fpgs.
- Folate => Tetrahydrofolate. Tetrahydrofolate + 2 NADP+ <=> Folate + 2 NADPH + 2 H+ (R00940, EC 1.5.1.3). Catalysed by dihydrofolate reductase: Dhfr.
- Dihydrofolate <=> Folate. Dihydrofolate + NADP+ <=> Folate + NADPH + H+ (R02236, EC 1.5.1.3). Catalysed by dihydrofolate reductase: Dhfr.
- 6-Pyruvoyltetrahydropterin => 6-Lactoyl-5,6,7,8-tetrahydropterin. 6-Lactoyl-5,6,7,8-tetrahydropterin + NADP+ <=> 6-Pyruvoyltetrahydropterin + NADPH + H+ (R04285, EC 1.1.1.184, 1.1.1.21). Catalysed by aldehyde reductase: Akr1b10 (101706493), Akr1b1 (101720124), 101705915; carbonyl reductase 1: 101709698, 101707305.
- 6-Lactoyl-5,6,7,8-tetrahydropterin => Tetrahydrobiopterin. Tetrahydrobiopterin + NADP+ <=> 6-Lactoyl-5,6,7,8-tetrahydropterin + NADPH + H+ (R01813, EC 1.1.1.153). Catalysed by sepiapterin reductase: Spr.
- Tetrahydrobiopterin => 4a-Hydroxytetrahydrobiopterin. L-Phenylalanine + Tetrahydrobiopterin + Oxygen <=> L-Tyrosine + 4a-Hydroxytetrahydrobiopterin (R07211, EC 1.14.16.1). Catalysed by phenylalanine-4-hydroxylase: Pah (101705870).
- 4a-Hydroxytetrahydrobiopterin => Dihydrobiopterin. 4a-Hydroxytetrahydrobiopterin <=> Dihydrobiopterin + H2O (R04734, EC 4.2.1.96). Catalysed by 4a-hydroxytetrahydrobiopterin dehydratase: Pcbd2 (101709065), Pcbd1 (101719124).
- Dihydrobiopterin <=> Tetrahydrobiopterin. Dihydrobiopterin + NADH + H+ <=> Tetrahydrobiopterin + NAD+ (R01793, EC 1.5.1.34). Catalysed by dihydropteridine reductase: Qdpr (101712596).
- Tetrahydrobiopterin => 4a-Hydroxytetrahydrobiopterin. L-Tyrosine + Tetrahydrobiopterin + Oxygen <=> 3,4-Dihydroxy-L-phenylalanine + 4a-Hydroxytetrahydrobiopterin (R07212, EC 1.14.16.2). Catalysed by tyrosine 3-monooxygenase: Th (101721615).
- Tetrahydrobiopterin => 4a-Hydroxytetrahydrobiopterin. L-Tryptophan + Tetrahydrobiopterin + Oxygen <=> 5-Hydroxy-L-tryptophan + 4a-Hydroxytetrahydrobiopterin (R07213, EC 1.14.16.4). Catalysed by tryptophan 5-monooxygenase: Tph2 (101714361), Tph1 (101710219).
- Dihydrobiopterin <=> Tetrahydrobiopterin. Dihydrobiopterin + NADPH + H+ <=> Tetrahydrobiopterin + NADP+ (R01794, EC 1.5.1.34). Catalysed by dihydropteridine reductase: Qdpr.
- 7,8-Dihydrobiopterin => Tetrahydrobiopterin. Tetrahydrobiopterin + NADP+ <=> 7,8-Dihydrobiopterin + NADPH + H+ (R11765, EC 1.5.1.3). Catalysed by dihydrofolate reductase: Dhfr.
- Sepiapterin => 7,8-Dihydrobiopterin. 7,8-Dihydrobiopterin + NADP+ <=> Sepiapterin + NADPH + H+ (R02975, EC 1.1.1.153, 1.1.1.184). Catalysed by sepiapterin reductase: Spr; carbonyl reductase 1: 101709698, 101707305.
- 6-Pyruvoyltetrahydropterin => 6-(1'-Hydroxy-2'-oxopropyl)-tetrahydropterin. 6-(1'-Hydroxy-2'-oxopropyl)-tetrahydropterin + NADP+ <=> 6-Pyruvoyltetrahydropterin + NADPH + H+ (R11763, EC 1.1.1.153, 1.1.1.213). Catalysed by sepiapterin reductase: Spr; aldo-keto reductase family 1 member C3: 101702106.
- 6-(1'-Hydroxy-2'-oxopropyl)-tetrahydropterin => Tetrahydrobiopterin. Tetrahydrobiopterin + NADP+ <=> 6-(1'-Hydroxy-2'-oxopropyl)-tetrahydropterin + NADPH + H+ (R11764, EC 1.1.1.21). Catalysed by aldehyde reductase: Akr1b10, Akr1b1, 101705915.
- Molybdoenzyme molybdenum cofactor => Thio-molybdenum cofactor. Molybdoenzyme molybdenum cofactor + L-Cysteine + Reduced acceptor + H+ <=> Thio-molybdenum cofactor + L-Alanine + H2O + Acceptor (R11583, EC 2.8.1.9). Catalysed by molybdenum cofactor sulfurtransferase: Mocos (101714313).
- THF-polyglutamate <=> THF-polyglutamate. ATP + THF-polyglutamate(n) + L-Glutamate <=> ADP + Orthophosphate + THF-polyglutamate(n+1) (R04241, EC 6.3.2.17). Catalysed by folylpolyglutamate synthase: Fpgs.
- THF-polyglutamate => Tetrahydrofolate. THF-polyglutamate + (n-1) H2O <=> Tetrahydrofolate + (n-1) L-Glutamate (R04242, EC 3.4.19.9). Catalysed by gamma-glutamyl hydrolase: Ggh (101724155).

## Compounds on the reference map, across all species
GTP; Tetrahydrofolate; 5-Phospho-alpha-D-ribose 1-diphosphate; 4-Hydroxybenzoate; Chorismate; Glycolaldehyde; Dihydrobiopterin; Tetrahydrobiopterin; Dihydrofolate; Folate; 4-Aminobenzoate; Sepiapterin; Dihydropteroate; 5,6,7,8-Tetrahydromethanopterin; 6-(Hydroxymethyl)-7,8-dihydropterin; 2,5-Diamino-6-(5-phospho-D-ribosylamino)pyrimidin-4(3H)-one; Pyrimidodiazepine; 7,8-Dihydrobiopterin; THF-polyglutamate; 6-Pyruvoyltetrahydropterin; 6-Lactoyl-5,6,7,8-tetrahydropterin; 6-Hydroxymethyl-7,8-dihydropterin diphosphate; 7,8-Dihydroneopterin; 7,8-Dihydroneopterin 3'-triphosphate; Formamidopyrimidine nucleoside triphosphate; 2,5-Diaminopyrimidine nucleoside triphosphate; Molybdopterin; Dihydroneopterin phosphate; Neopterin; 7,8-Dihydromethanopterin; 2,5-Diamino-6-(5'-triphosphoryl-3',4'-trihydroxy-2'-oxopentyl)-amino-4-oxopyrimidine; Biopterin; THF-L-glutamate; 4-Amino-4-deoxychorismate; 4a-Hydroxytetrahydrobiopterin; 7-Cyano-7-carbaguanine; 7-Aminomethyl-7-carbaguanine; Molybdoenzyme molybdenum cofactor; Precursor Z; Tetrahydrosarcinapterin; Adenylated molybdopterin; Guanylyl molybdenum cofactor; 6-Carboxy-5,6,7,8-tetrahydropterin; 7-Carboxy-7-carbaguanine; L-threo-Tetrahydrobiopterin; 4-(beta-D-Ribofuranosyl)aniline 5'-phosphate; N-[(7,8-Dihydropterin-6-yl)methyl]-4-(beta-D-ribofuranosyl)aniline 5'-phosphate; 7,8-Dihydroneopterin 2'-phosphate; 7,8-Dihydroneopterin 2',3'-cyclic phosphate; 5,6,7,8-Tetrahydromonapterin; 7,8-Dihydromonapterin; 7,8-Dihydroxanthopterin; 7,8-Dihydromonapterin 3'-triphosphate; 4-(beta-D-Ribofuranosyl)phenol 5'-phosphate; (8S)-3',8-Cyclo-7,8-dihydroguanosine 5'-triphosphate; Cytidylyl molybdenum cofactor; Thio-molybdenum cofactor; 6-(1'-Hydroxy-2'-oxopropyl)-tetrahydropterin

## Modules complete in this genome
- Tetrahydrobiopterin biosynthesis, GTP => BH4 (M00842)
- Molybdenum cofactor biosynthesis, GTP => molybdenum cofactor (M00880)

## Related pathways
- Purine metabolism; Phenylalanine, tyrosine and tryptophan biosynthesis; One carbon pool by folate
